Organism: Chara braunii
Source: MapMan bin assignment (PLAZA 5.0)

NatA N-terminal acetylase complex (2):
CBR_g48990, CBR_g51323

NatB N-terminal acetylase complex (2):
CBR_g41307, CBR_g50477

NatC N-terminal acetylase complex (2):
CBR_g29413, CBR_g48357

N-terminal acetylase (1):
CBR_g40646

N-terminal acetylase (1):
CBR_g51562

N-terminal acetylase (1):
CBR_g57081

MapMan bin: Protein modification > acetylation
Identifier: 18.2
Parent bin: Protein modification
Child terms with annotated genes: Protein modification > acetylation > NatA N-terminal acetylase complex (2); Protein modification > acetylation > NatB N-terminal acetylase complex (2); Protein modification > acetylation > NatC N-terminal acetylase complex (2); Protein modification > acetylation > N-terminal acetylase (NatD) (1); Protein modification > acetylation > N-terminal acetylase (NatE) (1); Protein modification > acetylation > N-terminal acetylase (NAA60) (1)
